Organism: Fuscovulum blasticum DSM 2131. Proteins placed by automatic annotation (unreviewed entries).

Member: glucose-6-phosphate isomerase (EC 5.3.1.9). Genes: pgi (C5F44_16675, A0A2T4J4E2)
  alpha-D-glucose 6-phosphate = beta-D-fructose 6-phosphate [RHEA:11816]
Member: triose-phosphate isomerase (EC 5.3.1.1). Genes: tpiA (C5F44_16040, A0A2T4J4Y9)
  D-glyceraldehyde 3-phosphate = dihydroxyacetone phosphate [RHEA:18585]
Member: phosphoenolpyruvate carboxykinase (ATP) (EC 4.1.1.49). Genes: pckA (C5F44_06375, A0A2T4JC68)
  oxaloacetate + ATP = phosphoenolpyruvate + ADP + CO2 [RHEA:18617]
Member: pyruvate carboxylase (EC 6.4.1.1). Genes: C5F44_15675 (A0A2T4J555)
  hydrogencarbonate + pyruvate + ATP = oxaloacetate + ADP + phosphate + H(+) [RHEA:20844]

Pathway: gluconeogenesis (carbohydrate biosynthesis) in Fuscovulum blasticum DSM 2131.
